Botryobasidium botryosum FD-172 SS1 (Botbo1)
============================================

Carbohydrate-active enzymes of this genome, by CAZy family (JGI protein ids).
Taxonomy ID: 930990
Lineage: cellular organisms; Eukaryota; Opisthokonta; Fungi; Dikarya; Basidiomycota; Agaricomycotina; Agaricomycetes; Agaricomycetes incertae sedis; Cantharellales; Botryobasidiaceae; Botryobasidium; Botryobasidium botryosum
PMID: 24958869
Glycoside Hydrolases (GH) in 192 proteins; GlycosylTransferases (GT) in 65 proteins; Polysaccharide Lyases (PL) in 12 proteins; Carbohydrate Esterases (CE) in 39 proteins; Auxiliary Activitys (AA) in 92 proteins; Carbohydrate-Binding Modules (CBM) in 57 proteins

GH1 (4): 101468; 190112; 37288; 46678
GH2 (2): 30175; 635242
GH3 (7): 169796; 105900; 30771; 113061; 135030; 57991; 192714
GH5 (27): 618600; 25747; 101005; 154737; 107099; 31403; 31415; 337848; 161473; 45715; 161482; 113699; 189595; 115910; 148854; 573600; 48694; 70333; 247778; 121592; 100819; 143146; 238825; 240501; 57230; 68076; 177414
GH6 (1): 643090
GH7 (2): 186393; 156723
GH7+CBM1 (5): 186392; 266404; 160054; 162609; 179948
GH9 (3): 628337; 32351; 39442
GH10 (8): 106672; 112750; 177079; 119504; 166868; 192721; 120717; 177078
GH10+CBM1 (1): 501609
GH13 (2): 130712; 38238
GH13+CBM20 (1): 39864
GH13+GH133 (1): 33941
GH15 (2): 27993; 171177
GH15+CBM20 (3): 154097; 53777; 237674
GH16 (14): 168761; 99379; 149909; 100537; 102617; 29888; 218314; 623750; 107900; 176834; 38581; 119972; 38721; 38725
GH17 (9): 123988; 100525; 123934; 27907; 27912; 437292; 180123; 148864; 305543
GH18 (9): 25867; 100659; 394387; 41507; 184306; 136304; 177717; 163352; 141083
GH18+CBM5 (3): 163522; 177920; 177921
GH18+CBM5+CBM5 (2): 169371; 58832
GH20 (2): 54189; 179975
GH23 (1): 168685
GH25 (2): 38896; 192492
GH27 (3): 34741; 189401; 39655
GH28 (2): 388951; 171223
GH29 (2): 99593; 554712
GH30 (3): 151009; 33088; 69192
GH31 (7): 151681; 135229; 35718; 137477; 36931; 173263; 173264
GH35 (1): 176335
GH37 (2): 31159; 32295
GH38 (1): 147033
GH43+CBM91 (1): 181245
GH44 (1): 107925
GH45 (1): 73161
GH47 (5): 145057; 137661; 28998; 56171; 149174
GH51 (1): 205067
GH53 (1): 114198
GH55 (3): 54084; 176098; 120796
GH63 (1): 29327
GH71 (3): 440144; 68561; 47006
GH72+CBM43 (1): 100945
GH88 (1): 101386
GH92 (2): 117492; 27979
GH95 (2): 57830; 473711
GH105 (1): 38538
GH114 (1): 299995
GH115 (1): 69888
GH125 (1): 29981
GH128 (4): 159252; 341501; 177835; 190242
GH131 (1): 145644
GH131+CBM1 (1): 178645
GH134 (1): 34959
GH152 (3): 169585; 169598; 26918
GH154 (1): 163974
GH184 (5): 41541; 525636; 149298; 39125; 195300
GHnc (7): 62116; 64267; 30201; 144610; 25994; 182745; 36004
GT1 (4): 50505; 630121; 159332; 38370
GT2 (14): 150892; 215190; 25937; 28169; 29762; 604806; 31167; 108211; 31854; 109967; 175203; 86769; 172370; 33360
GT3 (2): 61062; 179765
GT4 (4): 52618; 115193; 164769; 141732
GT8 (3): 183796; 114497; 27349
GT15 (1): 59670
GT20 (3): 30270; 37380; 27978
GT21 (1): 103727
GT22 (4): 105103; 157980; 33083; 37718
GT24 (1): 120242
GT31 (2): 172856; 32639
GT32 (3): 100018; 26694; 32697
GT33 (1): 51208
GT35 (1): 27268
GT39 (3): 107115; 121881; 110529
GT41 (1): 119648
GT48 (1): 26398
GT49 (1): 138778
GT50 (1): 29230
GT57 (2): 27076; 32001
GT58 (1): 54112
GT59 (1): 55002
GT66 (1): 126339
GT69 (1): 121041
GT71 (2): 27095; 27397
GT76 (1): 158099
GT90 (2): 107166; 121047
GT139 (1): 54925
GTnc (2): 29737; 103262
PL1 (4): 53196; 54391; 117878; 42755
PL3 (2): 266058; 190090
PL4 (1): 106939
PL8 (1): 187056
PL14 (3): 168953; 184191; 127614
PL35 (1): 159293
CE1+CBM1 (2): 153578; 63672
CE3 (1): 67951
CE4 (21): 171137; 517838; 129452; 172723; 30516; 108708; 290837; 31714; 110759; 33499; 33511; 369296; 369540; 175516; 114187; 453410; 36182; 166383; 181115; 36180; 264316
CE8 (2): 55205; 167952
CE9 (1): 27381
CE12 (1): 107199
CE15+CBM1 (2): 184853; 35624
CE16 (5): 208664; 176695; 189439; 36981; 178958
CEnc (3): 191061; 37007; 36539
AA1 (5): 33956; 28712; 191846; 143361; 162022
AA2 (1): 61138
AA3 (28): 467653; 190091; 38148; 27544; 159613; 387359; 62375; 27541; 126222; 177042; 35960; 27543; 190518; 128303; 494468; 51464; 27554; 151181; 33538; 105670; 50263; 50249; 124058; 626187; 169207; 182939; 35593; 27625
AA3+CBM1 (1): 246337
AA5 (5): 171700; 26498; 169228; 176282; 107745
AA6 (1): 120655
AA7 (4): 32073; 302343; 187513; 172866
AA8+CBM1 (2): 45765; 59694
AA9 (27): 40858; 627069; 142577; 29523; 185545; 104663; 31442; 187125; 292502; 66826; 34582; 189437; 177259; 57669; 57671; 190115; 490472; 58322; 138315; 37781; 564265; 191688; 59279; 192618; 25978; 155294; 116243
AA9+CBM1 (5): 445716; 178617; 505510; 232790; 232800
AA10 (1): 30029
AA12 (2): 58981; 53460
AA14 (8): 65213; 451276; 134223; 165628; 180784; 559986; 179718; 171020
AA16 (2): 192293; 45204
CBM1 (2): 151702; 171864
CBM1+CE15 (1): 53049
CBM1+GH10 (2): 177077; 190716
CBM1+GH5 (2): 178228; 178227
CBM1+GH6 (2): 176436; 163686
CBM12 (5): 182726; 25818; 25815; 50012; 25718
CBM13 (2): 174055; 176340
CBM18+GH16 (1): 172820
CBM21 (4): 28302; 103886; 29957; 56809
CBM35+GH26 (1): 156634
CBM48 (2): 340631; 35337
CBM48+GH13 (1): 36573
CBM50 (2): 39312; 38997